Pathway: Mycolic acid biosynthesis - Paenibacillus taichungensis
KEGG pathway ptac00074
Organism: Paenibacillus taichungensis (Prokaryotes > Bacteria > Bacilli > Paenibacillus)
Derived from the reference map by orthology, which does not show that the pathway is active here.
Only part of this genome's gene assignments is listed here.
Class: Metabolism > Lipid metabolism

Reactions
Apo-[acyl-carrier protein] => Acyl-carrier protein. CoA + Apo-[acyl-carrier protein] <=> Adenosine 3',5'-bisphosphate + Acyl-carrier protein (R01625, EC 2.7.8.7). Catalysed by holo-[acyl-carrier protein] synthase: acpS (ACJYJG_03735); enterobactin synthetase component D / holo-[acyl-carrier protein] synthase: ACJYJG_32035.
